volatile benzenoid biosynthesis I (ester formation)

Organism: Zea mays CML103
Source: MaizeGDB_E2P2_CML103 E2P2 pathway table (computationally predicted pathway/genome database)

Identifier: PWY-4203
Pathway class: Volatile Benzenoid Biosynthesis
Evidence in the reference record: author statement, experimental
References: PMID 15326281, 12732318, 9489012, 14617060, 12226525

Summary (from the reference record of this pathway):
General information: A broad variety of volatile ester compounds have been found to constitute components of complex cocktails in numerous plants emitted to serve in both reproductive and vegetative processes. More than 1.000 low-molecular-weight organic compounds have been identified to date [PMID 15326281], most of them components of floral scents. The flower volatiles function as pollinator attractants but may also be involved in defense mechanism, such as airborne signals to attract natural predators of herbivores [PMID 12732318], to directly repel herbivores or to activate defense-related genes in neighboring plants or healthy tissue in infected plants. Methylbenzoate, methylsalicylate, benzylbenzoate and benzylacetate are found and investigated in floral scents of Clarkia breweri and Arabidopsis thaliana. Together with cinnamoic esters, terpenoids, fatty acid derivatives, C5-branched compounds, and various nitrogen and sulfur containing compounds [PMID 15326281] benzenoid esters form the core of physiologically active volatiles in plants. Certain volatiles such as methylsalicylate and methyl jasmonate (jasmonic acid biosynthesis) are also thought to be involved in cell-to-cell signaling. Special information: The acetyl CoA:acetyl alcohol acetyltransferase (BEAT) catalyzes the formation of benzylacetate in Clarkia breweri which represents 20 to 40% of the total scent output of this plant. Two other major volatiles benzylbenzoate and methylsalicylate account for 5% each of the scent [PMID 9489012]. In Arabidopsis thaliana the emission of methylsalicylate and methylbenzoate has been observed as a response to biotic and abiotic stress. The enzyme(s) catalyzing those reactions SAMT (salicylic acid methyltransferase) and BAMT (benzoic acid methyltransferase) - together with the THeobromine synthase termed as SABATH family - represent a structural related group with no significant sequence similarity to other methyltransferases. The Arabidopsis thaliana gene AtBSMT1 and its ortholog in Arabidopsis lyrata (AlBSMT1) can use both substrates (salicylic acid, benzoic acid) but express different substrate affinities [PMID 14617060]. Benzoyl-coenzyme A (CoA):benzyl alcohol benzoyl transferase (BEBT) identified from Clarkia breweri catalyzes the formation of benzylbenzoate (a major volatile) with a broader substrate specificity towards other alcohols and acetyl CoAs. Interestingly, the most similar protein to BEBT found in Arabidopsis does not accept benzoyl CoA but catalyzes the formation of cis-3-hexen-1-yl acetate, another green-leaf volatile using acetyl CoA as substrate [PMID 12226525].

Steps:
1. benzyl alcohol + acetyl-CoA => benzyl acetate + coenzyme A (EC 2.3.1.224; RXN-6762)
   no enzyme is linked to this step in the database
2. benzyl alcohol + benzoyl-CoA => benzyl benzoate + coenzyme A (EC 2.3.1.196; RXN-6724)
   enzyme: benzyl alcohol O-benzoyltransferase, encoded by Zm00021ab025640, Zm00021ab026130, Zm00021ab044490, Zm00021ab088590, Zm00021ab113430, Zm00021ab168900, Zm00021ab178400, Zm00021ab230450, Zm00021ab281350, Zm00021ab385880, Zm00021ab385890, Zm00021ab393370, Zm00021ab393400
3. S-adenosyl-L-methionine + salicylate => methylsalicylate + S-adenosyl-L-homocysteine (EC 2.1.1.274; RXN-6723)
   enzyme: salicylate carboxymethyltransferase, encoded by Zm00021ab123590, Zm00021ab157440, Zm00021ab283460
4. S-adenosyl-L-methionine + benzoate => methyl benzoate + S-adenosyl-L-homocysteine (EC 2.1.1.273; RXN-6722)
   enzyme: benzoate O-methyltransferase, encoded by Zm00021ab234730, Zm00021ab234740, Zm00021ab283460

Genes (18): Zm00021ab025640, Zm00021ab026130, Zm00021ab044490, Zm00021ab088590, Zm00021ab113430, Zm00021ab168900, Zm00021ab178400, Zm00021ab230450, Zm00021ab281350, Zm00021ab385880, Zm00021ab385890, Zm00021ab393370, Zm00021ab393400, Zm00021ab123590, Zm00021ab157440, Zm00021ab283460, Zm00021ab234730, Zm00021ab234740
